A KEGG organism pathway
Organism: Salinispora arenicola (Prokaryotes > Bacteria > Actinomycetota > Salinispora)
Genes are placed on KEGG's reference pathway by orthology. The organism may not use every step.

Reaction sequence 1 (genes listed for only part of it):
1. Palmitoyl-CoA => trans-Hexadec-2-enoyl-CoA. Palmitoyl-CoA + FAD <=> trans-Hexadec-2-enoyl-CoA + FADH2 (R01279, EC 1.3.8.7). Catalysed by acyl-CoA dehydrogenase: Sare_0490, Sare_1049, Sare_4766, Sare_1511, Sare_3056.
2. trans-Hexadec-2-enoyl-CoA <=> (S)-3-Hydroxyhexadecanoyl-CoA. (S)-3-Hydroxyhexadecanoyl-CoA <=> trans-Hexadec-2-enoyl-CoA + H2O (R04738, EC 4.2.1.17). Catalysed by enoyl-CoA hydratase: Sare_1099.
3. (S)-3-Hydroxyhexadecanoyl-CoA <=> 3-Oxopalmitoyl-CoA. Reaction R04737. No gene is listed for this step.
4. 3-Oxopalmitoyl-CoA <=> Tetradecanoyl-CoA + Acetyl-CoA. Tetradecanoyl-CoA + Acetyl-CoA <=> CoA + 3-Oxopalmitoyl-CoA (R03991, EC 2.3.1.16). Catalysed by acetyl-CoA acyltransferase: Sare_2807, Sare_2812, Sare_1469, Sare_4992.
5. Tetradecanoyl-CoA => trans-Tetradec-2-enoyl-CoA. Tetradecanoyl-CoA + FAD <=> trans-Tetradec-2-enoyl-CoA + FADH2 (R03990, EC 1.3.8.7). Catalysed by acyl-CoA dehydrogenase: Sare_0490, Sare_1049, Sare_4766, Sare_1511, Sare_3056.
6. trans-Tetradec-2-enoyl-CoA <=> (S)-3-Hydroxytetradecanoyl-CoA. (S)-3-Hydroxytetradecanoyl-CoA <=> trans-Tetradec-2-enoyl-CoA + H2O (R04740, EC 4.2.1.17). Catalysed by enoyl-CoA hydratase: Sare_1099.
7. (S)-3-Hydroxytetradecanoyl-CoA <=> 3-Oxotetradecanoyl-CoA. Reaction R04739. No gene is listed for this step.
8. 3-Oxotetradecanoyl-CoA <=> Lauroyl-CoA + Acetyl-CoA. Lauroyl-CoA + Acetyl-CoA <=> CoA + 3-Oxotetradecanoyl-CoA (R03858, EC 2.3.1.16). Catalysed by acetyl-CoA acyltransferase: Sare_2807, Sare_2812, Sare_1469, Sare_4992.
9. Lauroyl-CoA => 2-trans-Dodecenoyl-CoA. Lauroyl-CoA + FAD <=> 2-trans-Dodecenoyl-CoA + FADH2 (R03857, EC 1.3.8.7). Catalysed by acyl-CoA dehydrogenase: Sare_0490, Sare_1049, Sare_4766, Sare_1511, Sare_3056.
10. 2-trans-Dodecenoyl-CoA <=> (S)-3-Hydroxydodecanoyl-CoA. (S)-3-Hydroxydodecanoyl-CoA <=> 2-trans-Dodecenoyl-CoA + H2O (R04170, EC 4.2.1.17). Catalysed by enoyl-CoA hydratase: Sare_1099.
11. (S)-3-Hydroxydodecanoyl-CoA <=> 3-Oxododecanoyl-CoA. Reaction R04741. No gene is listed for this step.
12. 3-Oxododecanoyl-CoA <=> Decanoyl-CoA + Acetyl-CoA. Decanoyl-CoA + Acetyl-CoA <=> CoA + 3-Oxododecanoyl-CoA (R04742, EC 2.3.1.16). Catalysed by acetyl-CoA acyltransferase: Sare_2807, Sare_2812, Sare_1469, Sare_4992.
13. Decanoyl-CoA => trans-Dec-2-enoyl-CoA. Decanoyl-CoA + FAD <=> trans-Dec-2-enoyl-CoA + FADH2 (R04754, EC 1.3.8.7). Catalysed by acyl-CoA dehydrogenase: Sare_0490, Sare_1049, Sare_4766, Sare_1511, Sare_3056.
14. trans-Dec-2-enoyl-CoA <=> (S)-Hydroxydecanoyl-CoA. (S)-Hydroxydecanoyl-CoA <=> trans-Dec-2-enoyl-CoA + H2O (R04744, EC 4.2.1.17). Catalysed by enoyl-CoA hydratase: Sare_1099.
15. (S)-Hydroxydecanoyl-CoA <=> 3-Oxodecanoyl-CoA. Reaction R04743. No gene is listed for this step.
16. 3-Oxodecanoyl-CoA <=> Octanoyl-CoA + Acetyl-CoA. Octanoyl-CoA + Acetyl-CoA <=> CoA + 3-Oxodecanoyl-CoA (R03778, EC 2.3.1.16). Catalysed by acetyl-CoA acyltransferase: Sare_2807, Sare_2812, Sare_1469, Sare_4992.
17. Octanoyl-CoA => trans-Oct-2-enoyl-CoA. Octanoyl-CoA + FAD <=> trans-Oct-2-enoyl-CoA + FADH2 (R03777, EC 1.3.8.7). Catalysed by acyl-CoA dehydrogenase: Sare_0490, Sare_1049, Sare_4766, Sare_1511, Sare_3056.
18. trans-Oct-2-enoyl-CoA <=> (S)-3-Hydroxyoctanoyl-CoA. (S)-3-Hydroxyoctanoyl-CoA <=> trans-Oct-2-enoyl-CoA + H2O (R04746, EC 4.2.1.17). Catalysed by enoyl-CoA hydratase: Sare_1099.
19. (S)-3-Hydroxyoctanoyl-CoA <=> 3-Oxooctanoyl-CoA. Reaction R04745. No gene is listed for this step.
20. 3-Oxooctanoyl-CoA <=> Hexanoyl-CoA + Acetyl-CoA. Hexanoyl-CoA + Acetyl-CoA <=> CoA + 3-Oxooctanoyl-CoA (R04747, EC 2.3.1.16). Catalysed by acetyl-CoA acyltransferase: Sare_2807, Sare_2812, Sare_1469, Sare_4992.
21. Hexanoyl-CoA => trans-Hex-2-enoyl-CoA. Hexanoyl-CoA + FAD <=> trans-Hex-2-enoyl-CoA + FADH2 (R04751, EC 1.3.8.7). Catalysed by acyl-CoA dehydrogenase: Sare_0490, Sare_1049, Sare_4766, Sare_1511, Sare_3056.
22. trans-Hex-2-enoyl-CoA <=> (S)-Hydroxyhexanoyl-CoA. (S)-Hydroxyhexanoyl-CoA <=> trans-Hex-2-enoyl-CoA + H2O (R04749, EC 4.2.1.17). Catalysed by enoyl-CoA hydratase: Sare_1099.
23. (S)-Hydroxyhexanoyl-CoA <=> 3-Oxohexanoyl-CoA. Reaction R04748. No gene is listed for this step.
24. 3-Oxohexanoyl-CoA <=> Butanoyl-CoA + Acetyl-CoA. Acetyl-CoA + Butanoyl-CoA <=> CoA + 3-Oxohexanoyl-CoA (R01177, EC 2.3.1.16, 2.3.1.9). Catalysed by acetyl-CoA C-acetyltransferase: Sare_3991, Sare_0851, Sare_2841, Sare_2807, Sare_2812, Sare_0148; acetyl-CoA acyltransferase: Sare_2807, Sare_2812, Sare_1469, Sare_4992.
25. Butanoyl-CoA => Crotonoyl-CoA. Butanoyl-CoA + FAD <=> FADH2 + Crotonoyl-CoA (R01175, EC 1.3.8.7). Catalysed by acyl-CoA dehydrogenase: Sare_0490, Sare_1049, Sare_4766, Sare_1511, Sare_3056.
26. Crotonoyl-CoA <=> (S)-3-Hydroxybutanoyl-CoA. (S)-3-Hydroxybutanoyl-CoA <=> Crotonoyl-CoA + H2O (R03026, EC 4.2.1.17). Catalysed by enoyl-CoA hydratase: Sare_1099.
27. (S)-3-Hydroxybutanoyl-CoA <=> Acetoacetyl-CoA. Reaction R01975. No gene is listed for this step.
28. Acetoacetyl-CoA <=> Acetyl-CoA. 2 Acetyl-CoA <=> CoA + Acetoacetyl-CoA (R00238, EC 2.3.1.16, 2.3.1.9). Catalysed by acetyl-CoA C-acetyltransferase: Sare_3991, Sare_0851, Sare_2841, Sare_2807, Sare_2812, Sare_0148; acetyl-CoA acyltransferase: Sare_2807, Sare_2812, Sare_1469, Sare_4992.

Further reactions:
  Hexadecanoic acid <=> Palmitoyl-CoA. ATP + Hexadecanoic acid + CoA <=> AMP + Palmitoyl-CoA + Diphosphate (R01280, EC 6.2.1.3). Catalysed by long-chain-fatty-acid---CoA ligase: Sare_3509, Sare_1040, Sare_2221, Sare_2838, Sare_1043, Sare_2560.
  Glutaryl-CoA => Crotonoyl-CoA. Glutaryl-CoA + FAD <=> FADH2 + Crotonoyl-CoA + CO2 (R02487, EC 1.3.8.6). Catalysed by glutaryl-CoA dehydrogenase: Sare_0517.
  Primary alcohol <=> Aldehyde. Primary alcohol + NAD+ <=> Aldehyde + NADH + H+ (R00623, EC 1.1.1.1). Catalysed by S-(hydroxymethyl)glutathione dehydrogenase / alcohol dehydrogenase: Sare_2799.
  Aldehyde <=> Fatty acid. Aldehyde + NAD+ + H2O <=> Fatty acid + NADH + H+ (R00631, EC 1.2.1.3). Catalysed by aldehyde dehydrogenase (NAD+): Sare_0771, Sare_0238, Sare_2802.

The pathway described above: Fatty acid degradation - Salinispora arenicola
KEGG pathway saq00071
Class: Metabolism > Lipid metabolism

Modules complete in this genome:
  beta-Oxidation, acyl-CoA synthesis (M00086)
